Organism: Arabidopsis thaliana

Receptors in cell-cell communication lists:
- HK3: listed by PlantPhoneDB; from STRING

Ligand: CKX2
Protein name: Cytokinin dehydrogenase 2